Potri.002G026700 targets (part 2 of 5)
Populus trichocarpa, PlantRegMap

Method: promoter scan with the factor's binding motif, no further support

Genes with the motif in their promoter, continued:
Potri.003G060400, Potri.003G060500, Potri.003G061500, Potri.003G061800, Potri.003G061900, Potri.003G062700, Potri.003G065800, Potri.003G066000, Potri.003G066600, Potri.003G066800, Potri.003G066900, Potri.003G067100, Potri.003G067700, Potri.003G067900, Potri.003G068800, Potri.003G069000, Potri.003G069100, Potri.003G069300, Potri.003G069400, Potri.003G069600, Potri.003G070000, Potri.003G070100, Potri.003G070500, Potri.003G071000, Potri.003G071200,
Potri.003G071600, Potri.003G072000, Potri.003G072400, Potri.003G072600, Potri.003G073500, Potri.003G074000, Potri.003G074800, Potri.003G075300, Potri.003G075400, Potri.003G075600, Potri.003G075700, Potri.003G075800, Potri.003G076300, Potri.003G077200, Potri.003G077300, Potri.003G077400, Potri.003G077600, Potri.003G078100, Potri.003G078400, Potri.003G078800, Potri.003G079500, Potri.003G080000, Potri.003G080800, Potri.003G080900, Potri.003G081000,
Potri.003G081200, Potri.003G081500, Potri.003G081600, Potri.003G082500, Potri.003G082900, Potri.003G083500, Potri.003G083900, Potri.003G085000, Potri.003G085300, Potri.003G085900, Potri.003G086900, Potri.003G087200, Potri.003G087700, Potri.003G088000, Potri.003G088400, Potri.003G088500, Potri.003G088700, Potri.003G090000, Potri.003G090200, Potri.003G090900, Potri.003G091000, Potri.003G092600, Potri.003G092700, Potri.003G093300, Potri.003G093500,
Potri.003G094000, Potri.003G094700, Potri.003G094800, Potri.003G095100, Potri.003G095700, Potri.003G096100, Potri.003G098100, Potri.003G099000, Potri.003G099800, Potri.003G100300, Potri.003G100500, Potri.003G100600, Potri.003G101200, Potri.003G101700, Potri.003G102200, Potri.003G102800, Potri.003G104400, Potri.003G104600, Potri.003G105000, Potri.003G105100, Potri.003G105700, Potri.003G106400, Potri.003G106600, Potri.003G106800, Potri.003G107000,
Potri.003G107400, Potri.003G107600, Potri.003G108000, Potri.003G108700, Potri.003G109300, Potri.003G109400, Potri.003G110000, Potri.003G110600, Potri.003G111100, Potri.003G111600, Potri.003G112000, Potri.003G114600, Potri.003G114900, Potri.003G115100, Potri.003G115200, Potri.003G115700, Potri.003G115800, Potri.003G115900, Potri.003G116000, Potri.003G116400, Potri.003G116500, Potri.003G117000, Potri.003G117700, Potri.003G118100, Potri.003G118200,
Potri.003G118500, Potri.003G119300, Potri.003G119400, Potri.003G119500, Potri.003G120000, Potri.003G120600, Potri.003G120800, Potri.003G120900, Potri.003G121100, Potri.003G121400, Potri.003G121500, Potri.003G122800, Potri.003G122900, Potri.003G123000, Potri.003G123100, Potri.003G123600, Potri.003G123900, Potri.003G124400, Potri.003G125500, Potri.003G126600, Potri.003G126700, Potri.003G126800, Potri.003G127300, Potri.003G129100, Potri.003G129400,
Potri.003G129600, Potri.003G129800, Potri.003G129900, Potri.003G130100, Potri.003G130300, Potri.003G131600, Potri.003G132000, Potri.003G133500, Potri.003G135100, Potri.003G136000, Potri.003G136100, Potri.003G136300, Potri.003G136600, Potri.003G137000, Potri.003G137100, Potri.003G137200, Potri.003G137400, Potri.003G137500, Potri.003G138000, Potri.003G138600, Potri.003G138800, Potri.003G139300, Potri.003G140500, Potri.003G140800, Potri.003G141100,
Potri.003G142100, Potri.003G143200, Potri.003G143700, Potri.003G143900, Potri.003G144000, Potri.003G144400, Potri.003G144600, Potri.003G145100, Potri.003G145300, Potri.003G145700, Potri.003G145800, Potri.003G146200, Potri.003G146300, Potri.003G146700, Potri.003G147300, Potri.003G147400, Potri.003G147700, Potri.003G147800, Potri.003G148000, Potri.003G148600, Potri.003G149600, Potri.003G149800, Potri.003G150400, Potri.003G151700, Potri.003G152300,
Potri.003G154500, Potri.003G155200, Potri.003G155300, Potri.003G155700, Potri.003G155900, Potri.003G156900, Potri.003G157500, Potri.003G157900, Potri.003G158100, Potri.003G158800, Potri.003G159400, Potri.003G159700, Potri.003G161000, Potri.003G161300, Potri.003G161800, Potri.003G161900, Potri.003G162200, Potri.003G162300, Potri.003G163000, Potri.003G163200, Potri.003G163300, Potri.003G163800, Potri.003G164000, Potri.003G164200, Potri.003G164300,
Potri.003G165300, Potri.003G165800, Potri.003G166500, Potri.003G166900, Potri.003G167200, Potri.003G168000, Potri.003G169300, Potri.003G170500, Potri.003G170900, Potri.003G171100, Potri.003G171300, Potri.003G171800, Potri.003G173000, Potri.003G173700, Potri.003G174400, Potri.003G175500, Potri.003G175700, Potri.003G175800, Potri.003G176500, Potri.003G176700, Potri.003G177300, Potri.003G177400, Potri.003G177800, Potri.003G178200, Potri.003G178400,
Potri.003G178700, Potri.003G179000, Potri.003G179100, Potri.003G180000, Potri.003G180500, Potri.003G180800, Potri.003G180900, Potri.003G181100, Potri.003G181300, Potri.003G181400, Potri.003G184800, Potri.003G184900, Potri.003G185000, Potri.003G185600, Potri.003G186400, Potri.003G188000, Potri.003G189000, Potri.003G189300, Potri.003G189700, Potri.003G190000, Potri.003G190100, Potri.003G190600, Potri.003G190800, Potri.003G192000, Potri.003G192300,
Potri.003G192400, Potri.003G193000, Potri.003G193100, Potri.003G193800, Potri.003G194300, Potri.003G194400, Potri.003G194500, Potri.003G195600, Potri.003G195700, Potri.003G196000, Potri.003G196500, Potri.003G196800, Potri.003G196900, Potri.003G199500, Potri.003G200300, Potri.003G200700, Potri.003G201200, Potri.003G201700, Potri.003G201800, Potri.003G202300, Potri.003G202500, Potri.003G202700, Potri.003G202800, Potri.003G204000, Potri.003G204100,
Potri.003G204200, Potri.003G204700, Potri.003G204900, Potri.003G205200, Potri.003G205500, Potri.003G206300, Potri.003G207500, Potri.003G207600, Potri.003G211900, Potri.003G213200, Potri.003G214000, Potri.003G214200, Potri.003G215000, Potri.003G215100, Potri.003G215400, Potri.003G215800, Potri.003G216500, Potri.003G217100, Potri.003G217200, Potri.003G217900, Potri.003G218900, Potri.003G219200, Potri.003G219800, Potri.003G220200, Potri.003G220300,
Potri.003G220400, Potri.003G220800, Potri.003G220900, Potri.003G221200, Potri.003G221600, Potri.003G222200, Potri.003G223000, Potri.003G223100, Potri.003G223200, Potri.003G223300, Potri.003G223400, Potri.003G224000, Potri.003G224100, Potri.004G001300, Potri.004G001600, Potri.004G002600, Potri.004G003000, Potri.004G003100, Potri.004G004200, Potri.004G004500, Potri.004G004700, Potri.004G006300, Potri.004G007500, Potri.004G008400, Potri.004G010000,
Potri.004G010100, Potri.004G010800, Potri.004G010900, Potri.004G011400, Potri.004G011600, Potri.004G013400, Potri.004G013500, Potri.004G014000, Potri.004G014400, Potri.004G015400, Potri.004G017200, Potri.004G017300, Potri.004G017500, Potri.004G018100, Potri.004G018800, Potri.004G020300, Potri.004G020400, Potri.004G020700, Potri.004G022800, Potri.004G025000, Potri.004G025700, Potri.004G026300, Potri.004G026800, Potri.004G026900, Potri.004G028000,
Potri.004G029400, Potri.004G029800, Potri.004G030000, Potri.004G030800, Potri.004G031600, Potri.004G032800, Potri.004G033100, Potri.004G033500, Potri.004G034000, Potri.004G034100, Potri.004G034700, Potri.004G034800, Potri.004G034900, Potri.004G035300, Potri.004G035800, Potri.004G035900, Potri.004G036200, Potri.004G036600, Potri.004G036700, Potri.004G036800, Potri.004G037000, Potri.004G037700, Potri.004G038000, Potri.004G038600, Potri.004G038700,
Potri.004G039700, Potri.004G040200, Potri.004G040400, Potri.004G041000, Potri.004G041200, Potri.004G041700, Potri.004G041900, Potri.004G042700, Potri.004G043100, Potri.004G044700, Potri.004G046100, Potri.004G047300, Potri.004G047600, Potri.004G048300, Potri.004G048600, Potri.004G049100, Potri.004G049300, Potri.004G049800, Potri.004G050200, Potri.004G050300, Potri.004G050800, Potri.004G050900, Potri.004G052300, Potri.004G053600, Potri.004G054300,
Potri.004G055300, Potri.004G055500, Potri.004G055800, Potri.004G056700, Potri.004G057100, Potri.004G057500, Potri.004G058300, Potri.004G059000, Potri.004G059100, Potri.004G059300, Potri.004G059500, Potri.004G059600, Potri.004G060400, Potri.004G060500, Potri.004G061000, Potri.004G061500, Potri.004G061800, Potri.004G062500, Potri.004G062700, Potri.004G062900, Potri.004G063000, Potri.004G064000, Potri.004G064400, Potri.004G064500, Potri.004G065000,
Potri.004G065100, Potri.004G066100, Potri.004G066700, Potri.004G068200, Potri.004G068900, Potri.004G069600, Potri.004G069800, Potri.004G070000, Potri.004G070100, Potri.004G070200, Potri.004G070600, Potri.004G070800, Potri.004G070900, Potri.004G071000, Potri.004G071500, Potri.004G071900, Potri.004G072500, Potri.004G072800, Potri.004G073800, Potri.004G073900, Potri.004G074000, Potri.004G074400, Potri.004G074900, Potri.004G075300, Potri.004G075600,
Potri.004G076100, Potri.004G076400, Potri.004G078700, Potri.004G078800, Potri.004G079000, Potri.004G079100, Potri.004G079500, Potri.004G080900, Potri.004G081000, Potri.004G081600, Potri.004G081700, Potri.004G082900, Potri.004G083200, Potri.004G084000, Potri.004G084400, Potri.004G084900, Potri.004G085000, Potri.004G085600, Potri.004G086000, Potri.004G086100, Potri.004G086900, Potri.004G087800, Potri.004G088700, Potri.004G089100, Potri.004G090300,
Potri.004G090400, Potri.004G090500, Potri.004G090700, Potri.004G091000, Potri.004G091200, Potri.004G091300, Potri.004G091500, Potri.004G091700, Potri.004G091800, Potri.004G092900, Potri.004G093400, Potri.004G094200, Potri.004G094500, Potri.004G094700, Potri.004G095000, Potri.004G095100, Potri.004G095800, Potri.004G096300, Potri.004G096400, Potri.004G096700, Potri.004G097400, Potri.004G098300, Potri.004G099000, Potri.004G099600, Potri.004G099800,
Potri.004G099900, Potri.004G100200, Potri.004G100700, Potri.004G101400, Potri.004G101500, Potri.004G101600, Potri.004G102100, Potri.004G102700, Potri.004G103700, Potri.004G104000, Potri.004G104400, Potri.004G104500, Potri.004G105700, Potri.004G106000, Potri.004G108200, Potri.004G108300, Potri.004G108500, Potri.004G108600, Potri.004G108800, Potri.004G108900, Potri.004G110200, Potri.004G112200, Potri.004G112300, Potri.004G112900, Potri.004G113200,
Potri.004G113500, Potri.004G113600, Potri.004G113700, Potri.004G117200, Potri.004G120000, Potri.004G120200, Potri.004G120300, Potri.004G120500, Potri.004G121200, Potri.004G122100, Potri.004G122400, Potri.004G122700, Potri.004G123100, Potri.004G123300, Potri.004G123900, Potri.004G124500, Potri.004G125000, Potri.004G126400, Potri.004G128600, Potri.004G129000, Potri.004G129100, Potri.004G129700, Potri.004G129900, Potri.004G130100, Potri.004G131200,
Potri.004G131400, Potri.004G131700, Potri.004G132200, Potri.004G132900, Potri.004G133400, Potri.004G133600, Potri.004G133800, Potri.004G135100, Potri.004G135600, Potri.004G135700, Potri.004G135800, Potri.004G136000, Potri.004G136500, Potri.004G136600, Potri.004G136700, Potri.004G136800, Potri.004G136900, Potri.004G137200, Potri.004G139400, Potri.004G139900, Potri.004G141000, Potri.004G142900, Potri.004G143400, Potri.004G143500, Potri.004G143900,
Potri.004G144700, Potri.004G144800, Potri.004G145500, Potri.004G146000, Potri.004G146100, Potri.004G146600, Potri.004G147700, Potri.004G147800, Potri.004G149800, Potri.004G150400, Potri.004G150500, Potri.004G150600, Potri.004G153300, Potri.004G153500, Potri.004G154000, Potri.004G154200, Potri.004G154400, Potri.004G155100, Potri.004G155600, Potri.004G156000, Potri.004G156100, Potri.004G156200, Potri.004G156700, Potri.004G157400, Potri.004G158000,
Potri.004G158100, Potri.004G158400, Potri.004G158700, Potri.004G158900, Potri.004G159000, Potri.004G159800, Potri.004G160300, Potri.004G161600, Potri.004G162300, Potri.004G162500, Potri.004G163200, Potri.004G164000, Potri.004G164800, Potri.004G165000, Potri.004G165800, Potri.004G166000, Potri.004G166700, Potri.004G168400, Potri.004G169600, Potri.004G169700, Potri.004G169800, Potri.004G170100, Potri.004G170200, Potri.004G171000, Potri.004G171100,
Potri.004G172200, Potri.004G172400, Potri.004G172600, Potri.004G173000, Potri.004G174600, Potri.004G176200, Potri.004G176500, Potri.004G177000, Potri.004G177100, Potri.004G177800, Potri.004G178100, Potri.004G178900, Potri.004G179200, Potri.004G179300, Potri.004G180000, Potri.004G180200, Potri.004G182300, Potri.004G183100, Potri.004G183200, Potri.004G183400, Potri.004G183600, Potri.004G183700, Potri.004G184000, Potri.004G184200, Potri.004G184900,
Potri.004G185300, Potri.004G185900, Potri.004G186400, Potri.004G187700, Potri.004G188300, Potri.004G189200, Potri.004G189600, Potri.004G189700, Potri.004G190500, Potri.004G190600, Potri.004G190900, Potri.004G193500, Potri.004G195300, Potri.004G195500, Potri.004G196200, Potri.004G196300, Potri.004G196400, Potri.004G196700, Potri.004G196800, Potri.004G197700, Potri.004G198200, Potri.004G198400, Potri.004G198600, Potri.004G198900, Potri.004G199500,
Potri.004G200300, Potri.004G200500, Potri.004G201200, Potri.004G202400, Potri.004G204300, Potri.004G205200, Potri.004G205500, Potri.004G205800, Potri.004G206600, Potri.004G207300, Potri.004G207800, Potri.004G208100, Potri.004G208800, Potri.004G209000, Potri.004G209400, Potri.004G209500, Potri.004G209900, Potri.004G210200, Potri.004G211100, Potri.004G211300, Potri.004G211700, Potri.004G211800, Potri.004G212100, Potri.004G212500, Potri.004G214100,
Potri.004G215100, Potri.004G215300, Potri.004G215600, Potri.004G215900, Potri.004G216100, Potri.004G216200, Potri.004G216300, Potri.004G216900, Potri.004G217200, Potri.004G217600, Potri.004G218300, Potri.004G218400, Potri.004G218500, Potri.004G218800, Potri.004G219300, Potri.004G219500, Potri.004G220200, Potri.004G221700, Potri.004G222100, Potri.004G222300, Potri.004G222400, Potri.004G222800, Potri.004G222900, Potri.004G223600, Potri.004G224200,
Potri.004G224500, Potri.004G225600, Potri.004G225800, Potri.004G226600, Potri.004G226900, Potri.004G228100, Potri.004G228500, Potri.004G228700, Potri.004G229000, Potri.004G229500, Potri.004G230300, Potri.004G230400, Potri.004G231000, Potri.004G231100, Potri.004G232300, Potri.004G232800, Potri.004G233100, Potri.004G233400, Potri.004G234300, Potri.004G235000, Potri.004G235100, Potri.004G235200, Potri.004G235500, Potri.004G235900, Potri.004G236300,
Potri.004G236500, Potri.005G000100, Potri.005G000400, Potri.005G000500, Potri.005G000600, Potri.005G001100, Potri.005G001200, Potri.005G002300, Potri.005G003800, Potri.005G004700, Potri.005G005500, Potri.005G005800, Potri.005G006700, Potri.005G007100, Potri.005G007700, Potri.005G007800, Potri.005G009100, Potri.005G011100, Potri.005G012400, Potri.005G013500, Potri.005G013800, Potri.005G014500, Potri.005G014900, Potri.005G015200, Potri.005G016300,
Potri.005G016500, Potri.005G016800, Potri.005G017200, Potri.005G017500, Potri.005G017600, Potri.005G018400, Potri.005G019100, Potri.005G019700, Potri.005G019900, Potri.005G020500, Potri.005G021100, Potri.005G021400, Potri.005G021600, Potri.005G021900, Potri.005G022300, Potri.005G022400, Potri.005G022500, Potri.005G022800, Potri.005G022900, Potri.005G023600, Potri.005G024400, Potri.005G024500, Potri.005G025100, Potri.005G025300, Potri.005G027000,
Potri.005G027900, Potri.005G028100, Potri.005G028400, Potri.005G030700, Potri.005G031200, Potri.005G032400, Potri.005G032700, Potri.005G032900, Potri.005G033000, Potri.005G033200, Potri.005G033400, Potri.005G033500, Potri.005G034200, Potri.005G034400, Potri.005G034500, Potri.005G035100, Potri.005G035200, Potri.005G035600, Potri.005G036200, Potri.005G037500, Potri.005G038100, Potri.005G038400, Potri.005G038900, Potri.005G039800, Potri.005G040000,
Potri.005G040500, Potri.005G040600, Potri.005G040800, Potri.005G041300, Potri.005G042400, Potri.005G043200, Potri.005G044100, Potri.005G044300, Potri.005G044800, Potri.005G045000, Potri.005G045100, Potri.005G045700, Potri.005G045900, Potri.005G046100, Potri.005G046300, Potri.005G046500, Potri.005G047000, Potri.005G047600, Potri.005G047700, Potri.005G048400, Potri.005G048700, Potri.005G049100, Potri.005G049300, Potri.005G050000, Potri.005G050100,
Potri.005G050400, Potri.005G051200, Potri.005G051600, Potri.005G052200, Potri.005G052500, Potri.005G053000, Potri.005G053300, Potri.005G053500, Potri.005G054600, Potri.005G054700, Potri.005G055100, Potri.005G055700, Potri.005G055900, Potri.005G056000, Potri.005G056500, Potri.005G057400, Potri.005G057700, Potri.005G057800, Potri.005G058800, Potri.005G058900, Potri.005G059000, Potri.005G059200, Potri.005G060900, Potri.005G061000, Potri.005G061700,
Potri.005G062200, Potri.005G062300, Potri.005G062800, Potri.005G063000, Potri.005G063700, Potri.005G063800, Potri.005G064900, Potri.005G065000, Potri.005G065100, Potri.005G066300, Potri.005G066600, Potri.005G066900, Potri.005G067000, Potri.005G067200, Potri.005G067700, Potri.005G067900, Potri.005G068100, Potri.005G068900, Potri.005G069000, Potri.005G070300, Potri.005G070800, Potri.005G071900, Potri.005G072200, Potri.005G073300, Potri.005G073700,
Potri.005G074100, Potri.005G074500, Potri.005G074600, Potri.005G075000, Potri.005G075600, Potri.005G075800, Potri.005G076200, Potri.005G076300, Potri.005G076600, Potri.005G077300, Potri.005G077600, Potri.005G078300, Potri.005G079000, Potri.005G079500, Potri.005G079600, Potri.005G080100, Potri.005G080400, Potri.005G081500, Potri.005G081600, Potri.005G082200, Potri.005G082500, Potri.005G082600, Potri.005G082700, Potri.005G082900, Potri.005G083100,
Potri.005G084000, Potri.005G084500, Potri.005G085500, Potri.005G085600, Potri.005G086400, Potri.005G086500, Potri.005G086800, Potri.005G087200, Potri.005G087400, Potri.005G087500, Potri.005G087600, Potri.005G089000, Potri.005G089500, Potri.005G089700, Potri.005G090300, Potri.005G092000, Potri.005G092300, Potri.005G092400, Potri.005G092600, Potri.005G092700, Potri.005G092800, Potri.005G093200, Potri.005G093700, Potri.005G093800, Potri.005G094100,
Potri.005G094600, Potri.005G094800, Potri.005G094900, Potri.005G095200, Potri.005G095300, Potri.005G096000, Potri.005G096400, Potri.005G096700, Potri.005G097000, Potri.005G097300, Potri.005G097800, Potri.005G098100, Potri.005G098200, Potri.005G098300, Potri.005G098900, Potri.005G100000, Potri.005G100200, Potri.005G101200, Potri.005G101400, Potri.005G101600, Potri.005G101800, Potri.005G102100, Potri.005G102800, Potri.005G103600, Potri.005G103800,
Potri.005G104600, Potri.005G105200, Potri.005G105300, Potri.005G105600, Potri.005G105700, Potri.005G105900, Potri.005G106300, Potri.005G107100, Potri.005G108700, Potri.005G109400, Potri.005G109700, Potri.005G110100, Potri.005G110800, Potri.005G111000, Potri.005G111300, Potri.005G111700, Potri.005G111800, Potri.005G112000, Potri.005G112100, Potri.005G114300, Potri.005G114700, Potri.005G114800, Potri.005G115000, Potri.005G116800, Potri.005G117100,
Potri.005G117300, Potri.005G117800, Potri.005G118200, Potri.005G118300, Potri.005G119700, Potri.005G120000, Potri.005G120500, Potri.005G120700, Potri.005G120800, Potri.005G121200, Potri.005G121300, Potri.005G122500, Potri.005G122700, Potri.005G123600, Potri.005G124100, Potri.005G125000, Potri.005G125700, Potri.005G126100, Potri.005G126400, Potri.005G127800, Potri.005G128000, Potri.005G128800, Potri.005G128900, Potri.005G129300, Potri.005G129500,
Potri.005G130000, Potri.005G130700, Potri.005G131000, Potri.005G132600, Potri.005G134200, Potri.005G135100, Potri.005G135500, Potri.005G135600, Potri.005G135900, Potri.005G136500, Potri.005G136900, Potri.005G137000, Potri.005G138100, Potri.005G138300, Potri.005G139000, Potri.005G139400, Potri.005G140300, Potri.005G141100, Potri.005G141300, Potri.005G141800, Potri.005G144400, Potri.005G146400, Potri.005G147300, Potri.005G147500, Potri.005G147700,
Potri.005G148500, Potri.005G149400, Potri.005G149600, Potri.005G150000, Potri.005G150100, Potri.005G150200, Potri.005G150400, Potri.005G150700, Potri.005G151800, Potri.005G152300, Potri.005G152800, Potri.005G153800, Potri.005G154100, Potri.005G155700, Potri.005G156400, Potri.005G156700, Potri.005G157100, Potri.005G157400, Potri.005G159300, Potri.005G159500, Potri.005G160900, Potri.005G161900, Potri.005G162400, Potri.005G162800, Potri.005G164100,
Potri.005G164500, Potri.005G164600, Potri.005G166200, Potri.005G166300, Potri.005G167300, Potri.005G167700, Potri.005G168900, Potri.005G169100, Potri.005G169900, Potri.005G170100, Potri.005G170400, Potri.005G170700, Potri.005G171100, Potri.005G171200, Potri.005G171300, Potri.005G171400, Potri.005G171700, Potri.005G172100, Potri.005G172300, Potri.005G173000, Potri.005G173100, Potri.005G173500, Potri.005G173700, Potri.005G174000, Potri.005G174600,
Potri.005G175800, Potri.005G176700, Potri.005G177100, Potri.005G177400, Potri.005G177600, Potri.005G177700, Potri.005G178100, Potri.005G178900, Potri.005G179100, Potri.005G179400, Potri.005G179500, Potri.005G180200, Potri.005G180500, Potri.005G180600, Potri.005G180900, Potri.005G181300, Potri.005G181900, Potri.005G182100, Potri.005G182800, Potri.005G183600, Potri.005G183700, Potri.005G184700, Potri.005G184800, Potri.005G184900, Potri.005G185100,
Potri.005G185800, Potri.005G186100, Potri.005G186700, Potri.005G187900, Potri.005G188100, Potri.005G189400, Potri.005G189900, Potri.005G190500, Potri.005G191200, Potri.005G191600, Potri.005G192600, Potri.005G194700, Potri.005G194900, Potri.005G196300, Potri.005G196500, Potri.005G197900, Potri.005G199800, Potri.005G200300, Potri.005G200400, Potri.005G200500, Potri.005G200600, Potri.005G202200, Potri.005G202400, Potri.005G202600, Potri.005G203100,
Potri.005G203300, Potri.005G203900, Potri.005G204000, Potri.005G204500, Potri.005G204900, Potri.005G205100, Potri.005G205400, Potri.005G206100, Potri.005G206400, Potri.005G206500, Potri.005G206600, Potri.005G207100, Potri.005G207300, Potri.005G207400, Potri.005G207700, Potri.005G208600, Potri.005G208800, Potri.005G209400, Potri.005G210300, Potri.005G210500, Potri.005G210800, Potri.005G211000, Potri.005G211400, Potri.005G211900, Potri.005G213200,
Potri.005G214000, Potri.005G214400, Potri.005G214800, Potri.005G215300, Potri.005G215500, Potri.005G216400, Potri.005G218400, Potri.005G219900, Potri.005G221600, Potri.005G221900, Potri.005G223600, Potri.005G224800, Potri.005G225400, Potri.005G226100, Potri.005G226600, Potri.005G227200, Potri.005G228100, Potri.005G230900, Potri.005G231100, Potri.005G231500, Potri.005G231800, Potri.005G232000, Potri.005G232100, Potri.005G232300, Potri.005G232600,
Potri.005G233600, Potri.005G234100, Potri.005G235500, Potri.005G236000, Potri.005G236100, Potri.005G236300, Potri.005G236400, Potri.005G236500, Potri.005G236600, Potri.005G236700, Potri.005G236900, Potri.005G237200, Potri.005G237900, Potri.005G238300, Potri.005G239800, Potri.005G240300, Potri.005G241000, Potri.005G241400, Potri.005G245400, Potri.005G245800, Potri.005G246400, Potri.005G246500, Potri.005G247100, Potri.005G248600, Potri.005G249300,
Potri.005G249400, Potri.005G249900, Potri.005G250200, Potri.005G251300, Potri.005G251400, Potri.005G251500, Potri.005G251800, Potri.005G253700, Potri.005G253800, Potri.005G255200, Potri.005G256500, Potri.005G257000, Potri.005G257100, Potri.005G257600, Potri.005G257700, Potri.005G257800, Potri.005G258000, Potri.005G258300, Potri.005G259500, Potri.005G259600, Potri.005G259700, Potri.005G260000, Potri.005G260300, Potri.006G000700, Potri.006G001100,
Potri.006G001300, Potri.006G001400, Potri.006G001500, Potri.006G001600, Potri.006G001800, Potri.006G002700, Potri.006G002900, Potri.006G003300, Potri.006G004200, Potri.006G004500, Potri.006G004700, Potri.006G004800, Potri.006G005600, Potri.006G006600, Potri.006G010500, Potri.006G015000, Potri.006G015100, Potri.006G015400, Potri.006G017200, Potri.006G018900, Potri.006G019000, Potri.006G019100, Potri.006G019200, Potri.006G021200, Potri.006G021500,
Potri.006G022100, Potri.006G022200, Potri.006G022300, Potri.006G022500, Potri.006G022800, Potri.006G023000, Potri.006G023100, Potri.006G023500, Potri.006G023600, Potri.006G024500, Potri.006G024700, Potri.006G025100, Potri.006G026700, Potri.006G027400, Potri.006G027700, Potri.006G028200, Potri.006G028800, Potri.006G029000, Potri.006G029100, Potri.006G029700, Potri.006G029900, Potri.006G030500, Potri.006G031000, Potri.006G031300, Potri.006G031800,
Potri.006G032100, Potri.006G033100, Potri.006G033600, Potri.006G034300, Potri.006G034700, Potri.006G034900, Potri.006G035000, Potri.006G035200, Potri.006G035300, Potri.006G035400, Potri.006G035500, Potri.006G035700, Potri.006G035900, Potri.006G036200, Potri.006G036300, Potri.006G036600, Potri.006G037700, Potri.006G037800, Potri.006G038700, Potri.006G040400, Potri.006G040700, Potri.006G041100, Potri.006G041500, Potri.006G041800, Potri.006G043100,
Potri.006G043600, Potri.006G044400, Potri.006G045500, Potri.006G046700, Potri.006G046900, Potri.006G047100, Potri.006G047200, Potri.006G047700, Potri.006G048100, Potri.006G048700, Potri.006G048800, Potri.006G048900, Potri.006G049000, Potri.006G049100, Potri.006G049900, Potri.006G052100, Potri.006G052200, Potri.006G052300, Potri.006G052400, Potri.006G053000, Potri.006G053600, Potri.006G053800, Potri.006G054800, Potri.006G055000, Potri.006G055100,
Potri.006G055300, Potri.006G055900, Potri.006G056500, Potri.006G057600, Potri.006G058400, Potri.006G058800, Potri.006G059700, Potri.006G060800, Potri.006G061000, Potri.006G061100, Potri.006G061600, Potri.006G061700, Potri.006G061800, Potri.006G062400, Potri.006G062800, Potri.006G063100, Potri.006G063300, Potri.006G063500, Potri.006G064000, Potri.006G064200, Potri.006G064500, Potri.006G065000, Potri.006G065100, Potri.006G065300, Potri.006G065500,
Potri.006G065600, Potri.006G066200, Potri.006G066700, Potri.006G066900, Potri.006G067000, Potri.006G067300, Potri.006G067500, Potri.006G067800, Potri.006G068300, Potri.006G068400, Potri.006G068500, Potri.006G069100, Potri.006G069700, Potri.006G069800, Potri.006G070900, Potri.006G071100, Potri.006G071400, Potri.006G071600, Potri.006G072200, Potri.006G072700, Potri.006G073000, Potri.006G073100, Potri.006G073600, Potri.006G073800, Potri.006G074300,
Potri.006G074800, Potri.006G074900, Potri.006G075000, Potri.006G075200, Potri.006G076000, Potri.006G076200, Potri.006G076300, Potri.006G076600, Potri.006G077800, Potri.006G078300, Potri.006G078600, Potri.006G079100, Potri.006G079200, Potri.006G079300, Potri.006G079600, Potri.006G079900, Potri.006G080100, Potri.006G080300, Potri.006G080600, Potri.006G081400, Potri.006G081800, Potri.006G082700, Potri.006G083600, Potri.006G083900, Potri.006G084500,
Potri.006G085400, Potri.006G086100, Potri.006G087000, Potri.006G087600, Potri.006G088300, Potri.006G089200, Potri.006G089300, Potri.006G091000, Potri.006G091600, Potri.006G091700, Potri.006G092300, Potri.006G093000, Potri.006G093200, Potri.006G093300, Potri.006G093600, Potri.006G093800, Potri.006G093900, Potri.006G094600, Potri.006G095000, Potri.006G095100, Potri.006G095200, Potri.006G095300, Potri.006G096000, Potri.006G096300, Potri.006G096600,
Potri.006G097200, Potri.006G097400, Potri.006G097700, Potri.006G097800, Potri.006G098200, Potri.006G098700, Potri.006G101100, Potri.006G101500, Potri.006G101800, Potri.006G102000, Potri.006G102200, Potri.006G104000, Potri.006G104100, Potri.006G104800, Potri.006G104900, Potri.006G105300, Potri.006G105500, Potri.006G105600, Potri.006G105700, Potri.006G105800, Potri.006G106500, Potri.006G106600, Potri.006G106800, Potri.006G107000, Potri.006G107900,
Potri.006G108100, Potri.006G109100, Potri.006G109200, Potri.006G109600, Potri.006G110000, Potri.006G110800, Potri.006G111300, Potri.006G111800, Potri.006G112300, Potri.006G112500, Potri.006G112700, Potri.006G115800, Potri.006G116000, Potri.006G116700, Potri.006G116900, Potri.006G117700, Potri.006G117900, Potri.006G119200, Potri.006G120800, Potri.006G121200, Potri.006G121600, Potri.006G123900, Potri.006G124200, Potri.006G124400, Potri.006G124600
